Organism: Erigeron canadensis
Source: MapMan bin assignment (PLAZA 5.0)

Genes assigned to this bin (3):
- ECA233G4687
- ECA236G4489
- ECA238G4133

MapMan bin: RNA processing > ribonuclease activities > RNA-dependent RNase P complex > component RPP25/POP6 or RPP20/POP7
Identifier: 16.6.3.6
Parent bin: RNA processing > ribonuclease activities > RNA-dependent RNase P complex
